Teichoic acid biosynthesis - Aminipila terrae
KEGG pathway amic00552
Organism: Aminipila terrae (Prokaryotes > Bacteria > Clostridia > Aminipila)
The steps and any description are KEGG's general ones. This genome's genes are matched to them by orthology.
Class: Metabolism > Glycan biosynthesis and metabolism

Reactions
di-trans,poly-cis-Undecaprenyl diphosphate => di-trans,poly-cis-Undecaprenyl phosphate. di-trans,poly-cis-Undecaprenyl diphosphate + H2O <=> di-trans,poly-cis-Undecaprenyl phosphate + Orthophosphate (R05627, EC 3.6.1.27). Catalysed by undecaprenyl-diphosphatase: Ami3637_14325, Ami3637_15475.
D-Alanine + (DAG)1 (Glc)2 (GlcNAc)1 (Gro)2 (*)1 (P)2 => (Ala)1 (DAG)1 (Glc)2 (GlcNAc)1 (Gro)2 (*)1 (P)2. ATP + D-Alanine + G13185 <=> AMP + Diphosphate + G13186 (R12812, EC 6.1.1.13). Catalysed by D-alanine--poly(phosphoribitol) ligase subunit 1: dltA (Ami3637_11680); membrane protein involved in D-alanine export: dltB (Ami3637_11685); D-alanine transfer protein: dltD (Ami3637_11695); D-alanine--poly(phosphoribitol) ligase subunit 2: dltC (Ami3637_11690).
D-Alanine + (DAG)1 (Gal)2 (Glc)1 (Gro)2 (*)1 (P)2 => (Ala)1 (DAG)1 (Gal)2 (Glc)1 (Gro)2 (*)1 (P)2. ATP + D-Alanine + G13192 <=> AMP + Diphosphate + G13193 (R12904, EC 6.1.1.13). Catalysed by D-alanine--poly(phosphoribitol) ligase subunit 1: dltA; membrane protein involved in D-alanine export: dltB; D-alanine transfer protein: dltD; D-alanine--poly(phosphoribitol) ligase subunit 2: dltC.
UDP-N-acetyl-D-glucosamine + di-trans,poly-cis-Undecaprenyl phosphate => N-Acetyl-alpha-D-glucosaminyl-diphospho-ditrans,octacis-undecaprenol. UDP-N-acetyl-D-glucosamine + di-trans,poly-cis-Undecaprenyl phosphate <=> N-Acetyl-alpha-D-glucosaminyl-diphospho-ditrans,octacis-undecaprenol + UMP (R12859, EC 2.7.8.33). Catalysed by UDP-GlcNAc:undecaprenyl-phosphate/decaprenyl-phosphate GlcNAc-1-phosphate transferase: Ami3637_08585.
N-Acetyl-alpha-D-glucosaminyl-diphospho-ditrans,octacis-undecaprenol + UDP-N-acetyl-D-mannosamine => N-Acetyl-beta-D-mannosaminyl-(1->4)-N-acetyl-alpha-D-glucosaminyl-diphospho-ditrans,octacis-undecaprenol. UDP-N-acetyl-D-mannosamine + N-Acetyl-alpha-D-glucosaminyl-diphospho-ditrans,octacis-undecaprenol <=> N-Acetyl-beta-D-mannosaminyl-(1->4)-N-acetyl-alpha-D-glucosaminyl-diphospho-ditrans,octacis-undecaprenol + UDP (R06129, EC 2.4.1.187). Catalysed by N-acetylglucosaminyldiphosphoundecaprenol N-acetyl-beta-D-mannosaminyltransferase: Ami3637_01615, Ami3637_01825.
D-Alanine + alpha-Glycosylated WTA => (Ala)1 (Glc)1 (GlcNAc)1 (Gro)2 (ManNAc)1 (*)1 (P)2 (PP-Und)1. ATP + D-Alanine + alpha-Glycosylated WTA <=> AMP + Diphosphate + G13180 (R12863, EC 6.1.1.13). Catalysed by D-alanine--poly(phosphoribitol) ligase subunit 1: dltA; membrane protein involved in D-alanine export: dltB; D-alanine transfer protein: dltD; D-alanine--poly(phosphoribitol) ligase subunit 2: dltC.
D-Alanine + beta-Glycosylated WTA => (Ala)1 (Glc)1 (GlcNAc)1 (Gro)1 (ManNAc)1 (Rib-ol)2 (*)1 (P)3 (PP-Und)1. ATP + D-Alanine + beta-Glycosylated WTA <=> AMP + Diphosphate + G13171 (R12867, EC 6.1.1.13). Catalysed by D-alanine--poly(phosphoribitol) ligase subunit 1: dltA; membrane protein involved in D-alanine export: dltB; D-alanine transfer protein: dltD; D-alanine--poly(phosphoribitol) ligase subunit 2: dltC.
D-Alanine + alpha-O-GlcNAcylated WTA => (Ala)1 (GlcNAc)2 (Gro)2 (ManNAc)1 (Rib-ol)1 (*)1 (P)3 (PP-Und)1. ATP + D-Alanine + alpha-O-GlcNAcylated WTA <=> AMP + Diphosphate + G13175 (R12871, EC 6.1.1.13). Catalysed by D-alanine--poly(phosphoribitol) ligase subunit 1: dltA; membrane protein involved in D-alanine export: dltB; D-alanine transfer protein: dltD; D-alanine--poly(phosphoribitol) ligase subunit 2: dltC.
D-Alanine + beta-O-GlcNAcylated WTA => (Ala)1 (GlcNAc)2 (Gro)2 (ManNAc)1 (Rib-ol)1 (*)1 (P)3 (PP-Und)1. ATP + D-Alanine + beta-O-GlcNAcylated WTA <=> AMP + Diphosphate + G13177 (R12873, EC 6.1.1.13). Catalysed by D-alanine--poly(phosphoribitol) ligase subunit 1: dltA; membrane protein involved in D-alanine export: dltB; D-alanine transfer protein: dltD; D-alanine--poly(phosphoribitol) ligase subunit 2: dltC.
D-Alanine + (GlcNAc)2 (Gro)2 (ManNAc)1 (Rib-ol)1 (*)1 (P)3 (PP-Und)1 => (Ala)1 (GlcNAc)2 (Gro)2 (ManNAc)1 (Rib-ol)1 (*)1 (P)3 (PP-Und)1. ATP + D-Alanine + G13178 <=> AMP + Diphosphate + G13179 (R12875, EC 6.1.1.13). Catalysed by D-alanine--poly(phosphoribitol) ligase subunit 1: dltA; membrane protein involved in D-alanine export: dltB; D-alanine transfer protein: dltD; D-alanine--poly(phosphoribitol) ligase subunit 2: dltC.
Phosphatidylglycerol + Glc2-DAG => GroP-Glc2DAG. Phosphatidylglycerol + Glc2-DAG <=> 1,2-Diacyl-sn-glycerol + GroP-Glc2DAG (R12900, EC 2.7.8.20). Catalysed by lipoteichoic acid synthase: Ami3637_13465.
Phosphatidylglycerol + GroP-Glc2DAG => Polyglycerolphosphate lipoteichoic acid. n Phosphatidylglycerol + GroP-Glc2DAG <=> n 1,2-Diacyl-sn-glycerol + Polyglycerolphosphate lipoteichoic acid (R12901). Catalysed by lipoteichoic acid synthase: Ami3637_13465.
UDP-D-glucose + 1,2-Diacyl-sn-glycerol => alpha-Glc-DAG. UDP-D-glucose + 1,2-Diacyl-sn-glycerol <=> UDP + alpha-Glc-DAG (R12902, EC 2.4.1.337). Catalysed by 1,2-diacylglycerol 3-alpha-glucosyltransferase: Ami3637_09260.
Phosphatidylglycerol + GroP-Gal-Glc-DAG => Polyglycerolphosphate lipoteichoic acid. n Phosphatidylglycerol + GroP-Gal-Glc-DAG <=> n 1,2-Diacyl-sn-glycerol + Polyglycerolphosphate lipoteichoic acid (R12813). Catalysed by lipoteichoic acid synthase: Ami3637_13465.

Other genes on the map
Ami3637_06175: LytR family transcriptional regulator [K01005; EC 2.7.8.-]
Ami3637_06180: LytR family transcriptional regulator [K01005; EC 2.7.8.-]
